Pentose phosphate pathway - Treponema denticola
KEGG pathway tde00030
Organism: Treponema denticola (Prokaryotes > Bacteria > Spirochaetota > Treponema)
Projected from a reference pathway through KEGG orthologs, so not all of it need apply to this organism.
Class: Metabolism > Carbohydrate metabolism

## Pentose phosphate pathway (Pentose phosphate cycle) (module M00004, partly present)
1. beta-D-Glucose 6-phosphate => D-Glucono-1,5-lactone 6-phosphate. Reaction R02736 or R10907. No gene is listed for this step.
2. D-Glucono-1,5-lactone 6-phosphate => 6-Phospho-D-gluconate. Reaction R02035. No gene is listed for this step.
3. 6-Phospho-D-gluconate => D-Ribulose 5-phosphate. Reaction R01528 or R10221. No gene is listed for this step.
4. D-Ribulose 5-phosphate <=> D-Xylulose 5-phosphate (R01529, EC 5.1.3.1). Catalysed by ribulose-phosphate 3-epimerase: rpe (TDE_2597).
5. From the product of step 3: D-Ribulose 5-phosphate <=> D-Ribose 5-phosphate. D-Ribose 5-phosphate <=> D-Ribulose 5-phosphate (R01056, EC 5.3.1.6). Catalysed by ribose 5-phosphate isomerase A: rpiA (TDE_1641); ribose 5-phosphate isomerase B: rpiB (TDE_0352).
6. D-Ribose 5-phosphate + D-Xylulose 5-phosphate <=> Sedoheptulose 7-phosphate + D-Glyceraldehyde 3-phosphate. Sedoheptulose 7-phosphate + D-Glyceraldehyde 3-phosphate <=> D-Ribose 5-phosphate + D-Xylulose 5-phosphate (R01641, EC 2.2.1.1). Catalysed by transketolase: tkt (TDE_1308).
7. Sedoheptulose 7-phosphate + D-Glyceraldehyde 3-phosphate <=> D-Erythrose 4-phosphate + D-Fructose 6-phosphate. Reaction R08575. No gene is listed for this step.
8. D-Erythrose 4-phosphate + D-Xylulose 5-phosphate <=> D-Fructose 6-phosphate + D-Glyceraldehyde 3-phosphate. D-Fructose 6-phosphate + D-Glyceraldehyde 3-phosphate <=> D-Erythrose 4-phosphate + D-Xylulose 5-phosphate (R01067, EC 2.2.1.1). Catalysed by transketolase: tkt.
9. D-Fructose 6-phosphate <=> alpha-D-Glucose 6-phosphate. alpha-D-Glucose 6-phosphate <=> D-Fructose 6-phosphate (R13199, EC 5.3.1.9). Catalysed by glucose-6-phosphate isomerase: pgi (TDE_2573).
10. alpha-D-Glucose 6-phosphate <=> beta-D-Glucose 6-phosphate (R02739, EC 5.3.1.9). Catalysed by glucose-6-phosphate isomerase: pgi.

## Further reactions
* D-Fructose 6-phosphate => D-Fructose 1,6-bisphosphate. ATP + D-Fructose 6-phosphate <=> ADP + D-Fructose 1,6-bisphosphate (R00756, EC 2.7.1.11). Catalysed by 6-phosphofructokinase 1: pfk (TDE_0064).
* D-Fructose 1,6-bisphosphate <=> D-Glyceraldehyde 3-phosphate. D-Fructose 1,6-bisphosphate <=> Glycerone phosphate + D-Glyceraldehyde 3-phosphate (R01068, EC 4.1.2.13). Catalysed by fructose-bisphosphate aldolase, class I: TDE_0340.
* D-Ribose 5-phosphate <=> 5-Phospho-alpha-D-ribose 1-diphosphate. ATP + D-Ribose 5-phosphate <=> AMP + 5-Phospho-alpha-D-ribose 1-diphosphate (R01049, EC 2.7.6.1). Catalysed by ribose-phosphate pyrophosphokinase: prs (TDE_2723).
* 2-Dehydro-3-deoxy-D-gluconate => 2-Dehydro-3-deoxy-6-phospho-D-gluconate. ATP + 2-Dehydro-3-deoxy-D-gluconate <=> ADP + 2-Dehydro-3-deoxy-6-phospho-D-gluconate (R01541, EC 2.7.1.45). Catalysed by 2-dehydro-3-deoxygluconokinase: TDE_0157.
* D-Fructose 6-phosphate <=> D-Fructose 1,6-bisphosphate. Diphosphate + D-Fructose 6-phosphate <=> Orthophosphate + D-Fructose 1,6-bisphosphate (R00764, EC 2.7.1.90). Catalysed by diphosphate-dependent phosphofructokinase: TDE_1550.
* alpha-D-Glucose 6-phosphate <=> beta-D-Fructose 6-phosphate (R02740, EC 5.3.1.9). Catalysed by glucose-6-phosphate isomerase: pgi.
* alpha-D-Ribose 1-phosphate <=> D-Ribose 5-phosphate (R01057, EC 5.4.2.2). Catalysed by phosphoglucomutase: TDE_0864, TDE_1998.
* 2-Deoxy-D-ribose 5-phosphate <=> D-Glyceraldehyde 3-phosphate. 2-Deoxy-D-ribose 5-phosphate <=> D-Glyceraldehyde 3-phosphate + Acetaldehyde (R01066, EC 4.1.2.4). Catalysed by deoxyribose-phosphate aldolase: deoC (TDE_0448).

## Modules complete in this genome
* PRPP biosynthesis, ribose-5P => PRPP (M00005)
